UMP biosynthesis via salvage pathway in Luteibacter rhizovicinus DSM 16549

Class: Pyrimidine metabolism. Proteins placed by automatic annotation (unreviewed entries).

Sub-pathway: UMP from uracil
Step 1 of 1: uracil phosphoribosyltransferase (EC 2.4.2.9). Genes: upp (BJI69_13370, A0A1L3EUP0)
  UMP + diphosphate = 5-phospho-alpha-D-ribose 1-diphosphate + uracil [RHEA:13017]
